Organism: Calamus simplicifolius
Source: MapMan bin assignment (PLAZA 5.0)

Genes assigned to this bin (1):
- CALSI_Maker00037458

MapMan bin: RNA processing > RNA modification > pseudouridylation > tRNA pseudouridine synthase (TruB)
Identifier: 16.5.3.2
Parent bin: RNA processing > RNA modification > pseudouridylation
